5-phospho-alpha-D-ribose 1-diphosphate biosynthesis in Propioniciclava coleopterorum

Class: Metabolic intermediate biosynthesis. Proteins placed by automatic annotation (unreviewed entries).

Sub-pathway: 5-phospho-alpha-D-ribose 1-diphosphate from D-ribose 5-phosphate (route I)
Step 1 of 1: ribose-phosphate diphosphokinase (EC 2.7.6.1). Genes: prs (G7070_04140, A0A6G7Y4Q9)
  D-ribose 5-phosphate + ATP = 5-phospho-alpha-D-ribose 1-diphosphate + AMP + H(+) [RHEA:15609]
